Peptidoglycan biosynthesis in Sulfobacillus thermosulfidooxidans DSM 9293

Class: Cell wall biogenesis. Proteins placed by automatic annotation (unreviewed entries).

Member: D-alanine--D-alanine ligase (EC 6.3.2.4). Genes: ddl (SAMN00768000_1133, A0A1W1WB63)
  2 D-alanine + ATP = D-alanyl-D-alanine + ADP + phosphate + H(+) [RHEA:11224]
Member: UDP-N-acetylmuramate dehydrogenase (EC 1.3.1.98). Genes: murB (SAMN00768000_3498, A0A1W1WMX9)
  UDP-N-acetyl-alpha-D-muramate + NADP(+) = UDP-N-acetyl-3-O-(1-carboxyvinyl)-alpha-D-glucosamine + NADPH + H(+) [RHEA:12248]
Member: glutamate racemase (EC 5.1.1.3). Genes: murI (SAMN00768000_3249, A0A1W1WLK8)
  L-glutamate = D-glutamate [RHEA:12813]
Member: UDP-N-acetylmuramoyl-L-alanine--D-glutamate ligase (EC 6.3.2.9). Genes: murD (SAMN00768000_3460, A0A1W1WMV8)
  UDP-N-acetyl-alpha-D-muramoyl-L-alanine + D-glutamate + ATP = UDP-N-acetyl-alpha-D-muramoyl-L-alanyl-D-glutamate + ADP + phosphate + H(+) [RHEA:16429]
Member: UDP-N-acetylglucosamine 1-carboxyvinyltransferase (EC 2.5.1.7). Genes: murA (SAMN00768000_2259, A0A1W1WGM9), murA (SAMN00768000_3497, A0A1W1WNA7)
  phosphoenolpyruvate + UDP-N-acetyl-alpha-D-glucosamine = UDP-N-acetyl-3-O-(1-carboxyvinyl)-alpha-D-glucosamine + phosphate [RHEA:18681]
Member: UDP-N-acetylmuramate--L-alanine ligase (EC 6.3.2.8). Genes: murC (SAMN00768000_2257, A0A1W1WGM2)
  UDP-N-acetyl-alpha-D-muramate + L-alanine + ATP = UDP-N-acetyl-alpha-D-muramoyl-L-alanine + ADP + phosphate + H(+) [RHEA:23372]
Member: UDP-N-acetylmuramoyl-L-alanyl-D-glutamate--2,6-diaminopimelate ligase (EC 6.3.2.13). Genes: murE (SAMN00768000_0005, A0A1W1W5N2)
  UDP-N-acetyl-alpha-D-muramoyl-L-alanyl-D-glutamate + meso-2,6-diaminopimelate + ATP = UDP-N-acetyl-alpha-D-muramoyl-L-alanyl-gamma-D-glutamyl-meso-2,6-diaminopimelate + ADP + phosphate + H(+) [RHEA:23676]
Member: peptidoglycan glycosyltransferase (EC 2.4.99.28). Genes: rodA (SAMN00768000_0682, A0A1W1WA62), SAMN00768000_1470 (A0A1W1WCS3), SAMN00768000_3338 (A0A1W1WM07), SAMN00768000_3361 (A0A1W1WM67)
  [GlcNAc-(1->4)-Mur2Ac(oyl-L-Ala-gamma-D-Glu-L-Lys-D-Ala-D-Ala)](n)-di-trans,octa-cis-undecaprenyl diphosphate + beta-D-GlcNAc-(1->4)-Mur2Ac(oyl-L-Ala-gamma-D-Glu-L-Lys-D-Ala-D-Ala)-di-trans,octa-cis-undecaprenyl diphosphate = [GlcNAc-(1->4)-Mur2Ac(oyl-L-Ala-gamma-D-Glu-L-Lys-D-Ala-D-Ala)](n+1)-di-trans,octa-cis-undecaprenyl diphosphate + di-trans,octa-cis-undecaprenyl diphosphate + H(+) [RHEA:23708]
Member: UDP-N-acetylmuramoyl-tripeptide--D-alanyl-D-alanine ligase (EC 6.3.2.10). Genes: murF (SAMN00768000_0004, A0A1W1W752)
  D-alanyl-D-alanine + UDP-N-acetyl-alpha-D-muramoyl-L-alanyl-gamma-D-glutamyl-meso-2,6-diaminopimelate + ATP = UDP-N-acetyl-alpha-D-muramoyl-L-alanyl-gamma-D-glutamyl-meso-2,6-diaminopimeloyl-D-alanyl-D-alanine + ADP + phosphate + H(+) [RHEA:28374]
Member: phospho-N-acetylmuramoyl-pentapeptide-transferase (EC 2.7.8.13). Genes: mraY (SAMN00768000_0003, A0A1W1W694)
  UDP-N-acetyl-alpha-D-muramoyl-L-alanyl-gamma-D-glutamyl-meso-2,6-diaminopimeloyl-D-alanyl-D-alanine + di-trans,octa-cis-undecaprenyl phosphate = di-trans,octa-cis-undecaprenyl diphospho-N-acetyl-alpha-D-muramoyl-L-alanyl-D-glutamyl-meso-2,6-diaminopimeloyl-D-alanyl-D-alanine + UMP [RHEA:28386]
Member: lipid II isoglutaminyl synthase (glutamine-hydrolyzing) (EC 6.3.5.13); glutaminase (EC 3.5.1.2). Genes: gatD (SAMN00768000_0113, A0A1W1W6E1)
  beta-D-GlcNAc-(1->4)-Mur2Ac(oyl-L-Ala-gamma-D-Glu-L-Lys-D-Ala-D-Ala)-di-trans,octa-cis-undecaprenyl diphosphate + L-glutamine + ATP + H2O = beta-D-GlcNAc-(1->4)-Mur2Ac(oyl-L-Ala-D-isoglutaminyl-L-Lys-D-Ala-D-Ala)-di-trans,octa-cis-undecaprenyl diphosphate + L-glutamate + ADP + phosphate + H(+) [RHEA:57928]
  L-glutamine + H2O = L-glutamate + NH4(+) [RHEA:15889]
Member: lipid II isoglutaminyl synthase (glutamine-hydrolyzing) (EC 6.3.5.13). Genes: murT (SAMN00768000_2592, A0A1W1WIJ2)
  beta-D-GlcNAc-(1->4)-Mur2Ac(oyl-L-Ala-gamma-D-Glu-L-Lys-D-Ala-D-Ala)-di-trans,octa-cis-undecaprenyl diphosphate + L-glutamine + ATP + H2O = beta-D-GlcNAc-(1->4)-Mur2Ac(oyl-L-Ala-D-isoglutaminyl-L-Lys-D-Ala-D-Ala)-di-trans,octa-cis-undecaprenyl diphosphate + L-glutamate + ADP + phosphate + H(+) [RHEA:57928]
  beta-D-GlcNAc-(1->4)-Mur2Ac(oyl-L-Ala-gamma-D-Glu-L-Lys-D-Ala-D-Ala)-di-trans,octa-cis-undecaprenyl diphosphate + ATP = beta-D-GlcNAc-(1->4)-Mur2Ac(oyl-L-Ala-gamma-D-O-P-Glu-L-Lys-D-Ala-D-Ala)-di-trans,octa-cis-undecaprenyl diphosphate + ADP [RHEA:59488]
  beta-D-GlcNAc-(1->4)-Mur2Ac(oyl-L-Ala-gamma-D-O-P-Glu-L-Lys-D-Ala-D-Ala)-di-trans,octa-cis-undecaprenyl diphosphate + NH4(+) = beta-D-GlcNAc-(1->4)-Mur2Ac(oyl-L-Ala-D-isoglutaminyl-L-Lys-D-Ala-D-Ala)-di-trans,octa-cis-undecaprenyl diphosphate + phosphate + H(+) [RHEA:57932]
Other members. Genes: SAMN00768000_0362 (A0A1W1W778), murE (SAMN00768000_0873, A0A1W1W9R7), SAMN00768000_1117 (A0A1W1WCP3), SAMN00768000_2729 (A0A1W1WIZ0), SAMN00768000_2809 (A0A1W1WJC8), SAMN00768000_3226 (A0A1W1WLS4), murJ (SAMN00768000_3324, A0A1W1WLY8)
